Phenylacetate degradation in Blastococcus tunisiensis

Class: Aromatic compound metabolism. Proteins placed by automatic annotation (unreviewed entries).

Member: phenylacetate--CoA ligase (EC 6.2.1.30). Genes: SAMN05216574_103153 (A0A1I1ZVH9)
  2-phenylacetate + ATP + CoA = phenylacetyl-CoA + AMP + diphosphate [RHEA:20956]
